A KEGG organism pathway
Organism: Nostoc punctiforme (Prokaryotes > Bacteria > Cyanobacteriota > Nostoc)
The steps and any description are KEGG's general ones. This genome's genes are matched to them by orthology.

Genes:
Npun_R3761: DNA mismatch repair protein MutS [K03555]
Npun_F0104: MutS2 family protein [K07456]
Npun_F3251: DNA mismatch repair protein MutL [K03572]
Npun_R1007: ATP-dependent DNA helicase PcrA [K03657; EC 5.6.2.4]
Npun_F4439: UvrD/REP helicase [K03657; EC 5.6.2.4]
Npun_R2911: exodeoxyribonuclease VII, large subunit [K03601; EC 3.1.11.6]
Npun_R2910: exodeoxyribonuclease VII small subunit [K03602; EC 3.1.11.6]
Npun_F4050: single-stranded-DNA-specific exonuclease RecJ [K07462; EC 3.1.-.-]
Npun_R4754: single-stranded-DNA-specific exonuclease RecJ [K07462; EC 3.1.-.-]
Npun_F1842: single-strand binding protein [K03111]
Npun_F4872: DNA polymerase III, alpha subunit [K02337; EC 2.7.7.7]
Npun_F5684: nucleic acid binding, OB-fold, tRNA/helicase-type [K02337; EC 2.7.7.7]
Npun_R0034: DNA polymerase III, beta subunit [K02338; EC 2.7.7.7]
Npun_F4123: DNA polymerase III, subunits gamma and tau [K02343; EC 2.7.7.7]
Npun_F4117: DNA polymerase III, delta subunit [K02340; EC 2.7.7.7]
Npun_F6434: DNA polymerase III, delta prime subunit [K02341; EC 2.7.7.7]
Npun_F0173: DNA ligase, NAD-dependent [K01972; EC 6.5.1.2]
Npun_F2473: D12 class N6 adenine-specific DNA methyltransferase [K06223; EC 2.1.1.72]
Npun_R0701: DNA adenine methylase [K06223; EC 2.1.1.72]
Npun_R1196: D12 class N6 adenine-specific DNA methyltransferase [K06223; EC 2.1.1.72]

This pathway is Mismatch repair - Nostoc punctiforme.
KEGG pathway npu03430
Class: Genetic Information Processing > Replication and repair
